PTPRK
Organism: Callithrix jacchus

Ligands in cell-cell communication lists:
1. PTPRK: listed by ConnectomeDB2025; inferred from the human pair; PMID 30924770, 8264577